# Protein homeostasis > ubiquitin-proteasome system > ubiquitin-fold protein conjugation > Cullin-based ubiquitylation complexes > CUL3-BTB E3 ubiquitin ligase complexes > BTB/POZ substrate adaptor activities > substate adaptor (BPH1)

Organism: Pisum sativum
Source: MapMan bin assignment (PLAZA 5.0)

Genes assigned to this bin (1):
- Psat7g173200

Identifier: 19.2.2.8.2.2.5
Parent bin: Protein homeostasis > ubiquitin-proteasome system > ubiquitin-fold protein conjugation > Cullin-based ubiquitylation complexes > CUL3-BTB E3 ubiquitin ligase complexes > BTB/POZ substrate adaptor activities
